Protein biosynthesis > translation elongation > eEF5 poly-P/G elongation factor activity > poly-P/G elongation factor (eEF5/eIF5A)
Marchantia polymorpha, MapMan bin assignment (PLAZA 5.0)

Identifier: 17.5.3.1
Parent bin: Protein biosynthesis > translation elongation > eEF5 poly-P/G elongation factor activity

Genes assigned to this bin (1):
- Mapoly0045s0102
